Pathway: Exopolysaccharide biosynthesis - Nocardia huaxiensis
KEGG pathway nhu00543
Organism: Nocardia huaxiensis (Prokaryotes > Bacteria > Actinomycetota > Nocardia)
Derived from the reference map by orthology, which does not show that the pathway is active here.
Class: Metabolism > Glycan biosynthesis and metabolism

Genes:
* H0264_07580: undecaprenyl/decaprenyl-phosphate alpha-N-acetylglucosaminyl 1-phosphate transferase [K02851; EC 2.7.8.33, 2.7.8.35]
* H0264_19905: serine acetyltransferase [K00640; EC 2.3.1.30]
